C3C5 convertase (1)

Organism: Mus musculus

Subunits:
Complement C3 (C3, UniProt Q80XP1). C3 plays a central role in the activation of the complement system. Its processing by C3 convertase is the central reaction in both classical and alternative complement pathways. After activation C3b can bind covalently, via its reactive thioester, to cell surface carbohydrates or immune aggregates.
Complement factor B (Cfb, UniProt P04186), EC 3.4.21.47. Factor B which is part of the alternate pathway of the complement system is cleaved by factor D into 2 fragments: Ba and Bb. Bb, a serine protease, then combines with complement factor 3b to generate the C3 or C5 convertase.

Reactions it takes part in:
Complement factor B => C3C5 convertase (1) + Complement factor B-a

Regulation:
Complement C3b activates (+) C3C5 convertase (1)
C3C5 convertase (1) activates (+) Complement C5
C3C5 convertase (1) activates (+) Complement C3